Organism: Bos taurus

Inferred computationally, by protein orthology, from the curated human pathway; names of forms and residue numbers follow that pathway's proteins.

Steps, following the curated links (steps without a link are placed after those that make their inputs):

(1) YWHAE dimer binds phosphorylated DENND1 proteins
Reaction: YWHAE dimer + p-2S DENND1A, DENND1B => p-2S-DENND1A,B:YWHAE dimer
Location: cytosol
Where:
  YWHAE dimer = complex of 2 YWHAE
  p-2S DENND1A, DENND1B = any of phospho-DENND1A, phospho-DENND1B
  phospho-DENND1A: with O-phospho-L-serine at 536, O-phospho-L-serine at 538
  phospho-DENND1B: with 2 x O-phospho-L-serine
  p-2S-DENND1A,B:YWHAE dimer = complex of YWHAE dimer, p-2S DENND1A, DENND1B
PMID: 23684622, 26055712, 22762500
Leads to: step 2

(2) DENND1s exchange GTP for GDP on RAB35
Reaction: GTP [cytosol] + GGC-RAB35:GDP:GDIs,CHMs [cytosol] => GDIs,CHMs [cytosol] + GDP [cytosol] + GGC-RAB35:GTP [recycling endosome membrane]
Catalyst: RAB35 GEFs [cytosol], guanyl-nucleotide exchange factor activity
Where:
  GGC-RAB35:GDP:GDIs,CHMs = complex of GDIs,CHMs, GGC-RAB35:GDP
  GDIs,CHMs = any of CHM, F1N2I0, GDI1, Homologues of GDI2
  Homologues of GDI2 = any of A0A3Q1MNB1, GDI2
  GGC-RAB35:GDP = complex of GDP, GGC-RAB35
  GGC-RAB35: with S-geranylgeranyl-L-cysteine at 200, S-geranylgeranyl-L-cysteine at 201
  GGC-RAB35:GTP = complex of GTP, GGC-RAB35
  RAB35 GEFs = any of DENND1A, DENND1B, DENND1C, p-2S-DENND1A,B:YWHAE dimer
PMID: 20404108, 21458671, 21951725, 27329675, 22762500, 17562788, 16950109, 21330364, 22065758, 23684622, 22072793, 18354496, 20937701, 20154091, 20159556, 27246931, 21706022, 19729655

(3) p-ULK1 phosphorylates DENND3
Reaction: 2 ATP + DENND3 => phospho-DENND3 + 2 ADP
Location: cytosol
Catalyst: p-T180,S317,S467,S556,S638,T575-ULK1, protein serine/threonine kinase activity (EC 2.7.11.-)
Where:
  phospho-DENND3: with O-phospho-L-serine at 472, O-phospho-L-serine at 490
  p-T180,S317,S467,S556,S638,T575-ULK1: with O-phospho-L-threonine at 180, O-phospho-L-serine at 317, O-phospho-L-serine at 467, O-phospho-L-serine at 556, O-phospho-L-threonine at 575, O-phospho-L-serine at 638
PMID: 23147242, 23478338, 24719330, 23295650, 21718402, 26434594, 20937701, 26177209, 25925668
Follows, from another pathway: Thr-180 of ULK1 is phosphorylated
Leads to: step 4

(4) DENND3 exchanges GTP for GDP on RAB12
Reaction: GTP [cytosol] + GCC-RAB12:GDP:GDIs,CHMs [cytosol] => GDIs,CHMs [cytosol] + GGC-RAB12:GTP [recycling endosome membrane] + GDP [cytosol]
Catalyst: DENND3 [cytosol], guanyl-nucleotide exchange factor activity
Where:
  GCC-RAB12:GDP:GDIs,CHMs = complex of GDIs,CHMs, GGC-RAB12:GDP
  GGC-RAB12:GDP = complex of GGC-RAB12, GDP
  GGC-RAB12: with S-geranylgeranyl-L-cysteine at 243, S-geranylgeranyl-L-cysteine at 244
  GGC-RAB12:GTP = complex of GTP, GGC-RAB12
  DENND3 = any of phospho-DENND3, DENND3
PMID: 23357852, 23478338, 24719330, 21718402, 26434594, 20937701, 26177209, 27246931, 25925668, 25341920

(5) RAB3 GEFs exchange GTP for GDP on RAB3A
Reaction: GGC-RAB3A:GDP:GDIs,CHMs [cytosol] + GTP [cytosol] => GDIs,CHMs [cytosol] + GDP [cytosol] + GGC-RAB3A:GTP [secretory granule membrane]
Catalyst: RAB3 GEFs [cytosol], guanyl-nucleotide exchange factor activity
Where:
  GGC-RAB3A:GDP:GDIs,CHMs = complex of GDIs,CHMs, GGC-RAB3A:GDP
  GGC-RAB3A:GDP = complex of GGC-RAB3A, GDP
  GGC-RAB3A: with S-geranylgeranyl-L-cysteine at 218, S-geranylgeranyl-L-cysteine at 220
  GGC-RAB3A:GTP = complex of GTP, GGC-RAB3A
  RAB3 GEFs = any of RAB3IL1, MADD(1-1587)
PMID: 8144603, 9136770, 12244319, 7911226, 1845915, 21776405, 16571673, 20937701, 9020086, 11516400, 27246931, 25341920

(6) HPS1:HPS4 exchange GTP for GDP on RAB32 and RAB38
Reaction: GTP [cytosol] + RAB32,RAB38:GDP:GDIs,CHMs [cytosol] => RAB32,RAB38:GTP [melanosome membrane] + GDIs,CHMs [cytosol] + GDP [cytosol]
Catalyst: HPS1:HPS4 [cytosol], guanyl-nucleotide exchange factor activity
Where:
  RAB32,RAB38:GDP:GDIs,CHMs = complex of GDIs,CHMs, RAB32,RAB38:GDP
  RAB32,RAB38:GDP = complex of RAB32,RAB38, GDP
  RAB32,RAB38 = any of GGC-RAB32, GGC-RAB38
  GGC-RAB32: with S-geranylgeranyl-L-cysteine at 224, S-geranylgeranyl-L-cysteine at 225
  GGC-RAB38: with S-geranylgeranyl-L-cysteine at 208
  RAB32,RAB38:GTP = complex of GTP, RAB32,RAB38
  HPS1:HPS4 = complex of HPS1, HPS4
PMID: 17043139, 19403694, 23247405, 11917121, 22171327, 17671165, 22511774, 18477474, 27246931, 21187289, 23084991

(7) RAB9 GEFs exchange GTP for GDP on RAB9
Reaction: GTP [cytosol] + GGC-RAB9:GDP:GDIs,CHMs [cytosol] => GDIs,CHMs [cytosol] + GGC-RAB9:GTP [trans-Golgi network membrane] + GDP [cytosol]
Catalyst: RAB9 GEFs [cytosol], guanyl-nucleotide exchange factor activity
Where:
  GGC-RAB9:GDP:GDIs,CHMs = complex of GDIs,CHMs, GGC-RAB9:GDP
  GGC-RAB9:GDP = complex of GDP, GGC-RAB9
  GGC-RAB9 = any of GGC-RAB9A, GGC-RAB9B
  GGC-RAB9A: with S-geranylgeranyl-L-cysteine at 200, S-geranylgeranyl-L-cysteine at 201
  GGC-RAB9B: with S-geranylgeranyl-L-cysteine at 200, S-geranylgeranyl-L-cysteine at 201
  GGC-RAB9:GTP = complex of GTP, GGC-RAB9
  RAB9 GEFs = any of DENND2A, DENND2B, DENND2C, DENND2D
PMID: 19620288, 25343031, 18367545, 20937701, 19490898, 27246931, 9590177, 25341920, 21421921

(8) RAB21 GEFs exchange GTP for GDP on RAB21
Reaction: GGC-RAB21:GDP:GDIs,CHMs [cytosol] + GTP [cytosol] => GDIs,CHMs [cytosol] + GGC-RAB21:GTP [early endosome membrane] + GDP [cytosol]
Catalyst: RAB21 GEFs [cytosol], guanyl-nucleotide exchange factor activity
Where:
  GGC-RAB21:GDP:GDIs,CHMs = complex of GDIs,CHMs, GGC-RAB21:GDP
  GGC-RAB21:GDP = complex of GGC-RAB21, GDP
  GGC-RAB21: with S-geranylgeranyl-L-cysteine at 221, S-geranylgeranyl-L-cysteine at 222
  GGC-RAB21:GTP = complex of GTP, GGC-RAB21
  RAB21 GEFs = any of ANKRD27, SBF1, SBF2
PMID: 19745841, 25648148, 16754960, 22648168, 22171327, 15561770, 27103185, 18804435, 26925400, 22705394, 16525121, 27246931

(9) MADD exchanges GTP for GDP on RAB27
Reaction: GTP [cytosol] + GGC-RAB27:GDP:GDIs,CHMs [cytosol] => GDIs,CHMs [cytosol] + GDP [cytosol] + RAB27:GTP [melanosome membrane]
Catalyst: MADD(1-1587) [cytosol], guanyl-nucleotide exchange factor activity
Where:
  GGC-RAB27:GDP:GDIs,CHMs = complex of GDIs,CHMs, RAB27:GDP
  RAB27:GDP = any of GGC-RAB27A:GDP, GGC-RAB27B:GDP
  GGC-RAB27A:GDP = complex of GGC-RAB27A, GDP
  GGC-RAB27A: with S-geranylgeranyl-L-cysteine at 219, S-geranylgeranyl-L-cysteine at 221
  GGC-RAB27B:GDP = complex of GDP, GGC-RAB27B
  GGC-RAB27B: with S-geranylgeranyl-L-cysteine at 216, S-geranylgeranyl-L-cysteine at 218
  RAB27:GTP = any of GGC-RAB27A:GTP, GGC-RAB27B:GTP
  GGC-RAB27A:GTP = complex of GTP, GGC-RAB27A
  GGC-RAB27B:GTP = complex of GTP, GGC-RAB27B
PMID: 23678941, 16571673, 18559336, 20937701, 16880209, 21554507

(10) RAB31 GEFs exchange GTP for GDP on RAB31
Reaction: GTP [cytosol] + GGC-RAB31:GDP:GDIs,CHMs [cytosol] => GDIs,CHMs [cytosol] + GDP [cytosol] + GGC-RAB31:GTP [early endosome membrane]
Catalyst: RAB31 GEFs [cytosol], guanyl-nucleotide exchange factor activity
Where:
  GGC-RAB31:GDP:GDIs,CHMs = complex of GDIs,CHMs, GGC-RAB31:GDP
  GGC-RAB31:GDP = complex of GGC-RAB31, GDP
  GGC-RAB31: with S-geranylgeranyl-L-cysteine at 193, S-geranylgeranyl-L-cysteine at 194
  GGC-RAB31:GTP = complex of GTP, GGC-RAB31
  RAB31 GEFs = any of GAPVD1, RIN3
PMID: 19345684, 17678623, 24644286, 16410077, 25472813, 26245486, 17189207, 12972505, 11784320, 8863739, 19725050, 21586568, 11746448

(11) DENND5A,B exchange GTP for GDP on RAB39
Reaction: GGC-RAB39:GDP:GDIs,CHMs [cytosol] + GTP [cytosol] => GDIs,CHMs [cytosol] + GGC-RAB39:GTP [Golgi membrane] + GDP [cytosol]
Catalyst: DENND5A,B [cytosol], guanyl-nucleotide exchange factor activity
Where:
  GGC-RAB39:GDP:GDIs,CHMs = complex of GDIs,CHMs, GGC-RAB39:GDP
  GGC-RAB39:GDP = complex of GDP, GGC-RAB39
  GGC-RAB39 = any of GGC-RAB39A, GGC-RAB39B
  GGC-RAB39A: with S-geranylgeranyl-L-cysteine at 215, S-geranylgeranyl-L-cysteine at 217
  GGC-RAB39B: with S-geranylgeranyl-L-cysteine at 211, S-geranylgeranyl-L-cysteine at 213
  GGC-RAB39:GTP = complex of GGC-RAB39, GTP
  DENND5A,B = any of DENND5A, DENND5B
PMID: 23239882, 22581368, 20159109, 20937701, 23839779, 12684051

(12) RAB5 GEFs exchange GTP for GDP on RAB5
Reaction: GGC-RAB5:GDP:GDIs,CHMs [cytosol] + GTP [cytosol] => GDIs,CHMs [cytosol] + GGC-RAB5:GTP [early endosome membrane] + GDP [cytosol]
Catalyst: RAB5 GEFs [cytosol], guanyl-nucleotide exchange factor activity
Where:
  GGC-RAB5:GDP:GDIs,CHMs = complex of GDIs,CHMs, GGC-RAB5:GDP
  GGC-RAB5:GDP = complex of GDP, GGC-RAB5
  GGC-RAB5 = any of GGC-RAB5A, GGC-RAB5B
  GGC-RAB5A: with S-geranylgeranyl-L-cysteine at 212, S-geranylgeranyl-L-cysteine at 213
  GGC-RAB5B: with S-geranylgeranyl-L-cysteine at 212, S-geranylgeranyl-L-cysteine at 213
  GGC-RAB5:GTP = complex of GTP, GGC-RAB5
  RAB5 GEFs = any of GAPVD1, RIN1, RIN2, RIN3, ALS2 dimer, ALS2CL dimer, RABGEF1, RINL
  ALS2 dimer = complex of 2 ALS2
  ALS2CL dimer = complex of 2 ALS2CL
PMID: 1900457, 21445324, 2115402, 22622570, 16410077, 25341920, 9323142, 11703925, 12972505, 10818110, 15388334, 12427552, 21586568, 17239822, 15247254, 27246931, 1516130

(13) DENND6A,B exchange GTP for GDP on RAB14
Reaction: GTP [cytosol] + GGC-RAB14:GDP:GDIs,CHMs [cytosol] => GDIs,CHMs [cytosol] + GGC-RAB14:GTP [recycling endosome membrane] + GDP [cytosol]
Catalyst: DENND6A,B [cytosol], guanyl-nucleotide exchange factor activity
Where:
  GGC-RAB14:GDP:GDIs,CHMs = complex of GDIs,CHMs, GGC-RAB14:GDP
  GGC-RAB14:GDP = complex of GDP, GGC-RAB14
  GGC-RAB14: with S-geranylgeranyl-L-cysteine at 213, S-geranylgeranyl-L-cysteine at 215
  GGC-RAB14:GTP = complex of GTP, GGC-RAB14
  DENND6A,B = any of DENND6A, DENND6B
PMID: 15692570, 26936971, 23444368, 20592283, 15958533, 27246931, 22595670, 24694596, 12475894, 25341920

(14) MON1:CCZ1 exchanges GTP for GDP on RAB7
Reaction: GTP [cytosol] + GGC-RAB7:GDP:GDIs,CHMs [cytosol] => GDIs,CHMs [cytosol] + GDP [cytosol] + GGC-RAB7:GTP [lysosomal membrane]
Catalyst: MON1:CCZ1 [cytosol], guanyl-nucleotide exchange factor activity
Where:
  GGC-RAB7:GDP:GDIs,CHMs = complex of GDIs,CHMs, GGC-RAB7:GDP
  GGC-RAB7:GDP = complex of GDP, GGC-RAB7
  GGC-RAB7 = any of A0A3Q1LUM6(2-207) {S-geranylgeranyl-L-cysteine at 205, S-geranylgeranyl-L-cysteine at 221}, GGC-RAB7B
  GGC-RAB7B: with S-geranylgeranyl-L-cysteine at 198, S-geranylgeranyl-L-cysteine at 199
  GGC-RAB7:GTP = complex of GTP, GGC-RAB7
  MON1:CCZ1 = complex of CCZ1, MON1
  MON1 = any of MON1A, MON1B
PMID: 8522602, 20434987, 2115402, 21683469, 12944476, 9020161, 20851765, 23220125, 25341920, 20305638, 12364329, 20797862, 23645161, 27246931, 23351085, 23084991, 11179213, 15138286

(15) RAB3GAP1:RAB3GAP2 exchanges GTP for GDP on RAB18
Reaction: GTP [cytosol] + GGC-RAB18:GDP:GDIs,CHMs [cytosol] => GDIs,CHMs [cytosol] + GDP [cytosol] + GGC-RAB18:GTP [endoplasmic reticulum membrane]
Catalyst: RAB3GAP1:RAB3GAP2 [cytosol], guanyl-nucleotide exchange factor activity
Where:
  GGC-RAB18:GDP:GDIs,CHMs = complex of GGC-RAB18:GDP, GDIs,CHMs
  GGC-RAB18:GDP = complex of GDP, GGC-RAB18
  GGC-RAB18: with S-geranylgeranyl-L-cysteine at 203
  GGC-RAB18:GTP = complex of GGC-RAB18, GTP
  RAB3GAP1:RAB3GAP2 = complex of RAB3GAP1(2-981), RAB3GAP2
PMID: 23420520, 9030515, 23333653, 16207721, 18664496, 9733780, 24891604, 23176487, 17488286, 15914536

(16) RAB13 GEFs exchange GTP for GDP on RAB13
Reaction: GGC-RAB13:GDP:GDIs,CHMs [cytosol] + GTP [cytosol] => GDIs,CHMs [cytosol] + GGC-RAB13:GTP [cell junction] + GDP [cytosol]
Catalyst: RAB13 GEFs [cytosol], guanyl-nucleotide exchange factor activity
Where:
  GGC-RAB13:GDP:GDIs,CHMs = complex of GDIs,CHMs, GGC-RAB13:GDP
  GGC-RAB13:GDP = complex of GDP, GGC-RAB13
  GGC-RAB13: with S-geranylgeranyl-L-cysteine at 200
  GGC-RAB13:GTP = complex of GTP, GGC-RAB13
  RAB13 GEFs = any of DENND2B, DENND1C
PMID: 25713415, 18094055, 21041651, 12058051, 16373702, 26538022, 24967941, 18779367, 25341920, 20008558, 15096524, 25074980, 22072793, 16525024, 20937701, 15528189, 27246931, 27044746

(17) RAB8 GEFs exchange GTP for GDP on RAB8
Reaction: GTP [cytosol] + GGC-RAB8:GDP:GDIs,CHMs [cytosol] => GDIs,CHMs [cytosol] + GDP [cytosol] + GGC-RAB8:GTP [trans-Golgi network membrane]
Catalyst: RAB8 GEFs [cytosol], guanyl-nucleotide exchange factor activity
Where:
  GGC-RAB8:GDP:GDIs,CHMs = complex of GDIs,CHMs, GGC-RAB8:GDP
  GGC-RAB8:GDP = complex of GGC-RAB8, GDP
  GGC-RAB8 = any of GGC-RAB8A, GGC-RAB8B
  GGC-RAB8A: with S-geranylgeranyl-L-cysteine at 204
  GGC-RAB8B: with S-geranylgeranyl-L-cysteine at 204
  GGC-RAB8:GTP = complex of GGC-RAB8, GTP
  RAB8 GEFs = any of RAB3IP, DENND1C, RAB3IL1
PMID: 17208202, 21041651, 8408203, 21216617, 20308558, 18701652, 25341920, 22653444, 22433857, 22983554, 17646400, 22365832, 21273506, 12221131, 20937701, 24296415, 27246931, 17574030

(18) DENND4s exchange GTP for GDP on RAB10
Reaction: GGC-RAB10:GDP:GDIs,CHMs [cytosol] + GTP [cytosol] => GDIs,CHMs [cytosol] + GDP [cytosol] + GGC-RAB10:GTP [cytoplasmic vesicle membrane]
Catalyst: DENND4s [cytosol], guanyl-nucleotide exchange factor activity
Where:
  GGC-RAB10:GDP:GDIs,CHMs = complex of GDIs,CHMs, GGC-RAB10:GDP
  GGC-RAB10:GDP = complex of GGC-RAB10, GDP
  GGC-RAB10: with S-geranylgeranyl-L-cysteine at 199, S-geranylgeranyl-L-cysteine at 200
  GGC-RAB10:GTP = complex of GTP, GGC-RAB10
  DENND4s = any of DENND4A, DENND4B, DENND4C
PMID: 16641372, 17132146, 23713133, 18076383, 22908308, 20937701, 23263280, 27246931, 25341920, 7688123

(19) RIC1-RGP1 exchanges GTP for GDP on RAB6
Reaction: GTP [cytosol] + GGC-RAB6:GDP:GDIs,CHMs [cytosol] => GDIs,CHMs [cytosol] + GDP [cytosol] + GGC-RAB6:GTP [trans-Golgi network membrane]
Catalyst: RIC1:RGP1 [cytosol], guanyl-nucleotide exchange factor activity
Where:
  GGC-RAB6:GDP:GDIs,CHMs = complex of GDIs,CHMs, GGC-RAB6:GDP
  GGC-RAB6:GDP = complex of GGC-RAB6, GDP
  GGC-RAB6 = any of GGC-RAB6A, GGC-RAB6B
  GGC-RAB6A: with S-geranylgeranyl-L-cysteine at 206, S-geranylgeranyl-L-cysteine at 208
  GGC-RAB6B: with S-geranylgeranyl-L-cysteine at 206, S-geranylgeranyl-L-cysteine at 208
  GGC-RAB6:GTP = complex of GGC-RAB6, GTP
  RIC1:RGP1 = complex of RIC1, RGP1
PMID: 21183348, 23091056, 15878329, 11689439, 19620288, 10990452, 19109890, 18367545, 27246931, 25341920, 21421921

Participating genes (70): A0A3Q1LUM6, A0A3Q1MNB1, ALS2, ALS2CL, ANKRD27, CCZ1, CHM, DENND1A, DENND1B, DENND1C, DENND2A, DENND2B, DENND2C, DENND2D, DENND3, DENND4A, DENND4B, DENND4C, DENND5A, DENND5B, DENND6A, DENND6B, F1N2I0, GAPVD1, GDI1, GDI2, HPS1, HPS4, MADD, MON1A, MON1B, RAB10, RAB12, RAB13, RAB14, RAB18, RAB21, RAB27A, RAB27B, RAB31, RAB32, RAB35, RAB38, RAB39A, RAB39B, RAB3A, RAB3GAP1, RAB3GAP2, RAB3IL1, RAB3IP, RAB5A, RAB5B, RAB6A, RAB6B, RAB7B, RAB8A, RAB8B, RAB9A, RAB9B, RABGEF1, RGP1, RIC1, RIN1, RIN2, RIN3, RINL, SBF1, SBF2, ULK1, YWHAE

These steps make up the pathway: RAB GEFs exchange GTP for GDP on RABs
Reactome R-BTA-8876198

Parent pathway: Rab regulation of trafficking

PMID: 16855591, 18532927, 19603039, 7991565, 22251903, 22694141, 14574414, 8164745, 21250943, 8662963, 1944536, 23303910, 25341920, 20512138, 23898197, 21330364, 7957092, 25402849, 8349690, 20466531, 27246931, 8631982